Regulon: PGSC0003DMG400026962 targets
Species: Solanum tuberosum
Database: PlantRegMap
Method: promoter scan with the factor's binding motif, no further support

Genes with the motif in their promoter (203):
PGSC0003DMG400034315, PGSC0003DMG400020235, PGSC0003DMG401018895, PGSC0003DMG400003624, PGSC0003DMG400046430, PGSC0003DMG400038599, PGSC0003DMG400046111, PGSC0003DMG400005098, PGSC0003DMG400012194, PGSC0003DMG400039780, PGSC0003DMG400001367, PGSC0003DMG400026983, PGSC0003DMG400006115, PGSC0003DMG400039102, PGSC0003DMG400025144, PGSC0003DMG400045444, PGSC0003DMG400044669, PGSC0003DMG400021315, PGSC0003DMG400042921, PGSC0003DMG400017521, PGSC0003DMG400005848, PGSC0003DMG400022963, PGSC0003DMG400015636, PGSC0003DMG400041204, PGSC0003DMG400034849,
PGSC0003DMG402025397, PGSC0003DMG400001267, PGSC0003DMG400031082, PGSC0003DMG400031035, PGSC0003DMG400029147, PGSC0003DMG400011670, PGSC0003DMG400025174, PGSC0003DMG400015619, PGSC0003DMG400016563, PGSC0003DMG400016520, PGSC0003DMG400006190, PGSC0003DMG400004879, PGSC0003DMG400012828, PGSC0003DMG401020106, PGSC0003DMG400010327, PGSC0003DMG400024219, PGSC0003DMG400010862, PGSC0003DMG402008383, PGSC0003DMG400006980, PGSC0003DMG400008074, PGSC0003DMG400044168, PGSC0003DMG400037985, PGSC0003DMG400007431, PGSC0003DMG400005875, PGSC0003DMG400044008,
PGSC0003DMG400021513, PGSC0003DMG400012614, PGSC0003DMG400013604, PGSC0003DMG402024548, PGSC0003DMG400039492, PGSC0003DMG400015002, PGSC0003DMG400002328, PGSC0003DMG400014992, PGSC0003DMG400036911, PGSC0003DMG400014308, PGSC0003DMG400035594, PGSC0003DMG400044904, PGSC0003DMG400043483, PGSC0003DMG400010314, PGSC0003DMG400046468, PGSC0003DMG400010742, PGSC0003DMG400007330, PGSC0003DMG400029091, PGSC0003DMG400030447, PGSC0003DMG400029643, PGSC0003DMG400005701, PGSC0003DMG400004515, PGSC0003DMG400022514, PGSC0003DMG400006275, PGSC0003DMG400028361,
PGSC0003DMG400017162, PGSC0003DMG400029683, PGSC0003DMG400007900, PGSC0003DMG400023224, PGSC0003DMG400037703, PGSC0003DMG402007625, PGSC0003DMG400044340, PGSC0003DMG400021979, PGSC0003DMG400023009, PGSC0003DMG400016565, PGSC0003DMG400005304, PGSC0003DMG400015357, PGSC0003DMG400039650, PGSC0003DMG400021635, PGSC0003DMG400022632, PGSC0003DMG400005950, PGSC0003DMG400009606, PGSC0003DMG400015625, PGSC0003DMG400019919, PGSC0003DMG400007177, PGSC0003DMG400017189, PGSC0003DMG400036321, PGSC0003DMG400045017, PGSC0003DMG400014286, PGSC0003DMG400026151,
PGSC0003DMG400035476, PGSC0003DMG400038703, PGSC0003DMG400017206, PGSC0003DMG400011601, PGSC0003DMG400035192, PGSC0003DMG400037764, PGSC0003DMG400011338, PGSC0003DMG400003820, PGSC0003DMG400017208, PGSC0003DMG400003415, PGSC0003DMG400042655, PGSC0003DMG400003431, PGSC0003DMG400015313, PGSC0003DMG400009556, PGSC0003DMG400017217, PGSC0003DMG400041476, PGSC0003DMG400015966, PGSC0003DMG400040754, PGSC0003DMG400043870, PGSC0003DMG402003328, PGSC0003DMG400039819, PGSC0003DMG400006040, PGSC0003DMG400036426, PGSC0003DMG400040417, PGSC0003DMG400040529,
PGSC0003DMG400008299, PGSC0003DMG400002927, PGSC0003DMG400010342, PGSC0003DMG400006410, PGSC0003DMG400045093, PGSC0003DMG400010893, PGSC0003DMG402013065, PGSC0003DMG400015023, PGSC0003DMG400039372, PGSC0003DMG400021152, PGSC0003DMG400039487, PGSC0003DMG400003550, PGSC0003DMG400017482, PGSC0003DMG400008309, PGSC0003DMG400028479, PGSC0003DMG400028772, PGSC0003DMG400047226, PGSC0003DMG402001347, PGSC0003DMG400019034, PGSC0003DMG400008989, PGSC0003DMG400007185, PGSC0003DMG400021923, PGSC0003DMG400006943, PGSC0003DMG400023997, PGSC0003DMG400030418,
PGSC0003DMG400042544, PGSC0003DMG400015933, PGSC0003DMG400000103, PGSC0003DMG402026149, PGSC0003DMG400040631, PGSC0003DMG400000746, PGSC0003DMG400026899, PPS2, PGSC0003DMG400007622, PGSC0003DMG400041105, PGSC0003DMG400009888, PGSC0003DMG400017653, PGSC0003DMG400035899, PGSC0003DMG400044434, PGSC0003DMG400011665, PGSC0003DMG400040001, PGSC0003DMG400019032, PGSC0003DMG400046861, PGSC0003DMG400014890, PGSC0003DMG400046668, PGSC0003DMG400003152, PGSC0003DMG400013293, PPS4, PGSC0003DMG400016285, PGSC0003DMG400023558,
PGSC0003DMG400016006, PGSC0003DMG400030134, PGSC0003DMG400047351, PGSC0003DMG400047174, PGSC0003DMG400030608, PGSC0003DMG400033048, PGSC0003DMG401003328, PGSC0003DMG400026063, PGSC0003DMG400025257, PGSC0003DMG400045426, PGSC0003DMG400033688, PGSC0003DMG400045539, PGSC0003DMG400008562, PGSC0003DMG400015316, PGSC0003DMG400006572, PGSC0003DMG400040441, PGSC0003DMG400008300, PGSC0003DMG400024684, PGSC0003DMG400019544, PGSC0003DMG400004132, PGSC0003DMG400026609, PGSC0003DMG400015229, PGSC0003DMG400024800, PGSC0003DMG400042628, PGSC0003DMG401001720,
PGSC0003DMG400034352, PGSC0003DMG400041096, PGSC0003DMG400009893
